Metabolic network bigg_iSDY_1059 of Shigella dysenteriae serotype 1 (strain Sd197): one group of reactions.

- 2-C-methyl-D-erythritol 2,4-cyclodiphosphate synthase (MECDPS): 4-CDP-2-C-methyl-D-erythritol 2-phosphate => CMP + 2-C-methyl-D-erythritol 2,4-cyclic diphosphate [cytoplasm]. Genes: SDY_2945
- Guanylate cyclase (GUACYC): GTP => diphosphate + 3',5'-cyclic GMP [cytoplasm]
- Adenylate cyclase (ADNCYC): ATP => diphosphate + 3',5'-cyclic AMP [cytoplasm]. Genes: SDY_3940

Group: Lyases: phosphorus-oxygen lyases (EC 4.6)
